A KEGG organism pathway
Organism: Thermobifida fusca (Prokaryotes > Bacteria > Actinomycetota > Thermobifida)
The steps and any description are KEGG's general ones. This genome's genes are matched to them by orthology.

Reactions:
- UDP-N-acetyl-alpha-D-glucosamine => UDP-N-acetyl-3-(1-carboxyvinyl)-D-glucosamine. Phosphoenolpyruvate + UDP-N-acetyl-alpha-D-glucosamine <=> UDP-N-acetyl-3-(1-carboxyvinyl)-D-glucosamine + Orthophosphate (R00660, EC 2.5.1.7). Catalysed by UDP-N-acetylglucosamine 1-carboxyvinyltransferase: Tfu_3016.
- UDP-N-acetyl-3-(1-carboxyvinyl)-D-glucosamine => UDP-N-acetylmuramate. UDP-N-acetylmuramate + NAD+ <=> UDP-N-acetyl-3-(1-carboxyvinyl)-D-glucosamine + NADH + H+ (R03191, EC 1.3.1.98). Catalysed by UDP-N-acetylmuramate dehydrogenase: Tfu_2664.
- UDP-N-acetylmuramate => UDP-N-acetylmuramoyl-L-alanine. ATP + UDP-N-acetylmuramate + L-Alanine <=> ADP + Orthophosphate + UDP-N-acetylmuramoyl-L-alanine (R03193, EC 6.3.2.8). Catalysed by UDP-N-acetylmuramate--alanine ligase: Tfu_1111.
- UDP-N-acetylmuramoyl-L-alanine => UDP-N-acetylmuramoyl-L-alanyl-D-glutamate. ATP + UDP-N-acetylmuramoyl-L-alanine + D-Glutamate <=> ADP + Orthophosphate + UDP-N-acetylmuramoyl-L-alanyl-D-glutamate (R02783, EC 6.3.2.9). Catalysed by UDP-N-acetylmuramoylalanine--D-glutamate ligase: Tfu_1108.
- UDP-N-acetylmuramoyl-L-alanyl-gamma-D-glutamyl-L-lysine + D-Alanyl-D-alanine => UDPMurNAc(oyl-L-Ala-D-gamma-Glu-L-Lys-D-Ala-D-Ala). ATP + UDP-N-acetylmuramoyl-L-alanyl-gamma-D-glutamyl-L-lysine + D-Alanyl-D-alanine <=> ADP + Orthophosphate + UDPMurNAc(oyl-L-Ala-D-gamma-Glu-L-Lys-D-Ala-D-Ala) (R04573, EC 6.3.2.10). Catalysed by UDP-N-acetylmuramoyl-tripeptide--D-alanyl-D-alanine ligase: Tfu_1106.
- UDPMurNAc(oyl-L-Ala-D-gamma-Glu-L-Lys-D-Ala-D-Ala) + di-trans,poly-cis-Undecaprenyl phosphate => MurAc(oyl-L-Ala-D-gamma-Glu-L-Lys-D-Ala-D-Ala)-diphospho-undecaprenol. UDPMurNAc(oyl-L-Ala-D-gamma-Glu-L-Lys-D-Ala-D-Ala) + di-trans,poly-cis-Undecaprenyl phosphate <=> UMP + MurAc(oyl-L-Ala-D-gamma-Glu-L-Lys-D-Ala-D-Ala)-diphospho-undecaprenol (R05629, EC 2.7.8.13). Catalysed by phospho-N-acetylmuramoyl-pentapeptide-transferase: Tfu_1107.
- MurAc(oyl-L-Ala-D-gamma-Glu-L-Lys-D-Ala-D-Ala)-diphospho-undecaprenol => Undecaprenyl-diphospho-N-acetylmuramoyl-(N-acetylglucosamine)-L-alanyl-gamma-D-glutamyl-L-lysyl-D-alanyl-D-alanine. MurAc(oyl-L-Ala-D-gamma-Glu-L-Lys-D-Ala-D-Ala)-diphospho-undecaprenol + UDP-N-acetyl-alpha-D-glucosamine <=> Undecaprenyl-diphospho-N-acetylmuramoyl-(N-acetylglucosamine)-L-alanyl-gamma-D-glutamyl-L-lysyl-D-alanyl-D-alanine + UDP (R05662, EC 2.4.1.227). Catalysed by UDP-N-acetylglucosamine--N-acetylmuramyl-(pentapeptide) pyrophosphoryl-undecaprenol N-acetylglucosamine transferase: Tfu_1110.
- Undecaprenyl-diphospho-N-acetylmuramoyl-(N-acetylglucosamine)-L-alanyl-gamma-D-glutamyl-L-lysyl-D-alanyl-D-alanine => Undecaprenyl-diphospho-N-acetylmuramoyl-(N-acetylglucosamine)-L-alanyl-D-isoglutaminyl-L-lysyl-D-alanyl-D-alanine. ATP + Undecaprenyl-diphospho-N-acetylmuramoyl-(N-acetylglucosamine)-L-alanyl-gamma-D-glutamyl-L-lysyl-D-alanyl-D-alanine + Ammonia <=> ADP + Orthophosphate + Undecaprenyl-diphospho-N-acetylmuramoyl-(N-acetylglucosamine)-L-alanyl-D-isoglutaminyl-L-lysyl-D-alanyl-D-alanine (R05030, EC 6.3.5.13). Catalysed by lipid II isoglutaminyl synthase (glutamine-hydrolysing): Tfu_2713; lipid II isoglutaminyl synthase (glutamine-hydrolysing): Tfu_2714.
- UDP-N-acetylmuramoyl-L-alanyl-D-glutamate => UDP-N-acetylmuramoyl-L-alanyl-gamma-D-glutamyl-meso-2,6-diaminopimelate. ATP + UDP-N-acetylmuramoyl-L-alanyl-D-glutamate + meso-2,6-Diaminoheptanedioate <=> ADP + Orthophosphate + UDP-N-acetylmuramoyl-L-alanyl-gamma-D-glutamyl-meso-2,6-diaminopimelate (R02788, EC 6.3.2.13). Catalysed by UDP-N-acetylmuramoyl-L-alanyl-D-glutamate--2,6-diaminopimelate ligase: Tfu_1105.
- UDP-N-acetylmuramoyl-L-alanyl-gamma-D-glutamyl-meso-2,6-diaminopimelate + D-Alanyl-D-alanine => UDP-N-acetylmuramoyl-L-alanyl-D-glutamyl-6-carboxy-L-lysyl-D-alanyl-D-alanine. ATP + UDP-N-acetylmuramoyl-L-alanyl-gamma-D-glutamyl-meso-2,6-diaminopimelate + D-Alanyl-D-alanine <=> ADP + Orthophosphate + UDP-N-acetylmuramoyl-L-alanyl-D-glutamyl-6-carboxy-L-lysyl-D-alanyl-D-alanine (R04617, EC 6.3.2.10). Catalysed by UDP-N-acetylmuramoyl-tripeptide--D-alanyl-D-alanine ligase: Tfu_1106.
- UDP-N-acetylmuramoyl-L-alanyl-D-glutamyl-6-carboxy-L-lysyl-D-alanyl-D-alanine + di-trans,poly-cis-Undecaprenyl phosphate => Undecaprenyl-diphospho-N-acetylmuramoyl-L-alanyl-D-glutamyl-meso-2,6-diaminopimeloyl-D-alanyl-D-alanine. UDP-N-acetylmuramoyl-L-alanyl-D-glutamyl-6-carboxy-L-lysyl-D-alanyl-D-alanine + di-trans,poly-cis-Undecaprenyl phosphate <=> UMP + Undecaprenyl-diphospho-N-acetylmuramoyl-L-alanyl-D-glutamyl-meso-2,6-diaminopimeloyl-D-alanyl-D-alanine (R05630, EC 2.7.8.13). Catalysed by phospho-N-acetylmuramoyl-pentapeptide-transferase: Tfu_1107.
- Undecaprenyl-diphospho-N-acetylmuramoyl-L-alanyl-D-glutamyl-meso-2,6-diaminopimeloyl-D-alanyl-D-alanine => Undecaprenyl-diphospho-N-acetylmuramoyl-(N-acetylglucosamine)-L-alanyl-D-glutamyl-meso-2,6-diaminopimeloyl-D-alanyl-D-alanine. Undecaprenyl-diphospho-N-acetylmuramoyl-L-alanyl-D-glutamyl-meso-2,6-diaminopimeloyl-D-alanyl-D-alanine + UDP-N-acetyl-alpha-D-glucosamine <=> Undecaprenyl-diphospho-N-acetylmuramoyl-(N-acetylglucosamine)-L-alanyl-D-glutamyl-meso-2,6-diaminopimeloyl-D-alanyl-D-alanine + UDP (R05032, EC 2.4.1.227). Catalysed by UDP-N-acetylglucosamine--N-acetylmuramyl-(pentapeptide) pyrophosphoryl-undecaprenol N-acetylglucosamine transferase: Tfu_1110.
- UDP-N-acetyl-3-(1-carboxyvinyl)-D-glucosamine => UDP-N-acetylmuramate. UDP-N-acetylmuramate + NADP+ <=> UDP-N-acetyl-3-(1-carboxyvinyl)-D-glucosamine + NADPH + H+ (R03192, EC 1.3.1.98). Catalysed by UDP-N-acetylmuramate dehydrogenase: Tfu_2664.
- D-Alanine <=> D-Alanyl-D-alanine. ATP + 2 D-Alanine <=> ADP + Orthophosphate + D-Alanyl-D-alanine (R01150, EC 6.3.2.4). Catalysed by D-alanine-D-alanine ligase: Tfu_0633, Tfu_1640.
- di-trans,poly-cis-Undecaprenyl diphosphate => di-trans,poly-cis-Undecaprenyl phosphate. di-trans,poly-cis-Undecaprenyl diphosphate + H2O <=> di-trans,poly-cis-Undecaprenyl phosphate + Orthophosphate (R05627, EC 3.6.1.27). Catalysed by undecaprenyl-diphosphatase: Tfu_1838.

Other genes on the map:
- Tfu_0427: cell division membrane protein [K03588; EC 2.4.99.28]
- Tfu_1109: cell division protein FtsW [K03588; EC 2.4.99.28]
- Tfu_3063: putative FtsW/RodA/SpoVE-family cell cycle protein [K03588; EC 2.4.99.28]
- Tfu_2186: Sfr protein [K05837; EC 2.4.99.28]
- Tfu_1104: peptidoglycan glycosyltransferase [K03587; EC 3.4.16.4]
- Tfu_3064: peptidoglycan glycosyltransferase [K05364]
- Tfu_2903: peptidase S13, D-Ala-D-Ala carboxypeptidase C [K07259; EC 3.4.16.4, 3.4.21.-]
- Tfu_0368: hypothetical protein [K07260; EC 3.4.17.14]

Name of this pathway: Peptidoglycan biosynthesis - Thermobifida fusca
KEGG pathway tfu00550
Class: Metabolism > Glycan biosynthesis and metabolism

Peptidoglycan is a macromolecule made of long aminosugar strands cross-linked by short peptides. It forms the cell wall in bacteria surrounding the cytoplasmic membrane. The glycan strands are typically comprised of repeating N-acetylglucosamine (GlcNAc) and N-acetylmuramic acid (MurNAc) disaccharides. Each MurNAc is linked to a peptide of three to five amino acid residues. Disaccharide subunits are first assembled on the cytoplasmic side of the bacterial membrane on a polyisoprenoid anchor (lipid I and II). Polymerization of disaccharide subunits by transglycosylases and cross-linking of glycan strands by transpeptidases occur on the other side of the membrane. Bacterial cell wall biosynthesis inhibitors form a major class of antibiotics.
